One subsystem of AGORA2 Parabacteroides merdae ERR1022364, a genome-scale metabolic model of Parabacteroides merdae ERR1022364, version 2.01: 18 reactions and 5 genes.
Reactions are grouped by the subsystem they have in other AGORA2 strains.

1. Hydrolysis of L-alanyl-L-aspartate, EC 3.4.11.23
   L-alanyl-L-aspartate + Water ⇌ L-alanine + L-aspartate  (cytoplasm)
   Genes: ERR1022364.contigs.RAST.CDS.1895 or ERR1022364.contigs.RAST.CDS.104 or ERR1022364.contigs.RAST.CDS.1223 or ERR1022364.contigs.RAST.CDS.3123 or ERR1022364.contigs.RAST.CDS.2195

2. Hydrolysis of L-alanyl-L-glutamine, EC 3.4.11.23
   L-alanyl-L-glutamine + Water ⇌ L-alanine + L-glutamine  (cytoplasm)
   Genes: ERR1022364.contigs.RAST.CDS.1895 or ERR1022364.contigs.RAST.CDS.104 or ERR1022364.contigs.RAST.CDS.1223 or ERR1022364.contigs.RAST.CDS.2195 or ERR1022364.contigs.RAST.CDS.3123

3. Hydrolysis of L-alanyl-L-glutamate, EC 3.4.11.23
   L-alanyl-L-glutamate + Water ⇌ L-alanine + L-glutamate  (cytoplasm)
   Genes: ERR1022364.contigs.RAST.CDS.104 or ERR1022364.contigs.RAST.CDS.1895 or ERR1022364.contigs.RAST.CDS.1223 or ERR1022364.contigs.RAST.CDS.3123 or ERR1022364.contigs.RAST.CDS.2195

4. Hydrolysis of L-alanylglycine, EC 3.4.11.23
   L-alanylglycine + Water ⇌ L-alanine + Glycine  (cytoplasm)
   Genes: ERR1022364.contigs.RAST.CDS.1895 or ERR1022364.contigs.RAST.CDS.104 or ERR1022364.contigs.RAST.CDS.1223 or ERR1022364.contigs.RAST.CDS.2195 or ERR1022364.contigs.RAST.CDS.3123

5. Hydrolysis of L-alanyl-L-histidine, EC 3.4.11.23
   L-alanyl-L-histidine + Water ⇌ L-alanine + L-histidine  (cytoplasm)
   Genes: ERR1022364.contigs.RAST.CDS.1895 or ERR1022364.contigs.RAST.CDS.104 or ERR1022364.contigs.RAST.CDS.1223 or ERR1022364.contigs.RAST.CDS.3123 or ERR1022364.contigs.RAST.CDS.2195

6. Hydrolysis of L-alanyl-L-leucine, EC 3.4.11.23
   L-alanyl-L-leucine + Water ⇌ L-alanine + L-leucine  (cytoplasm)
   Genes: ERR1022364.contigs.RAST.CDS.1895 or ERR1022364.contigs.RAST.CDS.104 or ERR1022364.contigs.RAST.CDS.1223 or ERR1022364.contigs.RAST.CDS.3123 or ERR1022364.contigs.RAST.CDS.2195

7. Hydrolysis of L-alanyl-L-threonine, EC 3.4.11.23
   L-alanyl-L-threonine + Water ⇌ L-alanine + L-threonine  (cytoplasm)
   Genes: ERR1022364.contigs.RAST.CDS.1895 or ERR1022364.contigs.RAST.CDS.104 or ERR1022364.contigs.RAST.CDS.1223 or ERR1022364.contigs.RAST.CDS.2195 or ERR1022364.contigs.RAST.CDS.3123

8. Hydrolysis of L-methionyl-L-alanine, EC 3.4.11.23
   Water + L-methionyl-L-alanine ⇌ L-alanine + L-methionine  (cytoplasm)
   Genes: ERR1022364.contigs.RAST.CDS.1895 or ERR1022364.contigs.RAST.CDS.104 or ERR1022364.contigs.RAST.CDS.1223 or ERR1022364.contigs.RAST.CDS.2195 or ERR1022364.contigs.RAST.CDS.3123

9. Hydrolysis of Glycyl-L-methionine, EC 3.4.11.23
   Glycyl-L-methionine + Water ⇌ Glycine + L-methionine  (cytoplasm)
   Genes: ERR1022364.contigs.RAST.CDS.104 or ERR1022364.contigs.RAST.CDS.1895 or ERR1022364.contigs.RAST.CDS.1223 or ERR1022364.contigs.RAST.CDS.2195 or ERR1022364.contigs.RAST.CDS.3123

10. Hydrolysis of Glycyl-L-asparagine, EC 3.4.11.23
   Glycyl-L-asparagine + Water ⇌ L-asparagine + Glycine  (cytoplasm)
   Genes: ERR1022364.contigs.RAST.CDS.1895 or ERR1022364.contigs.RAST.CDS.104 or ERR1022364.contigs.RAST.CDS.1223 or ERR1022364.contigs.RAST.CDS.2195 or ERR1022364.contigs.RAST.CDS.3123

11. Hydrolysis of Glycyl-L-aspartate, EC 3.4.11.23
   Glycyl-L-aspartate + Water ⇌ L-aspartate + Glycine  (cytoplasm)
   Genes: ERR1022364.contigs.RAST.CDS.1895 or ERR1022364.contigs.RAST.CDS.104 or ERR1022364.contigs.RAST.CDS.1223 or ERR1022364.contigs.RAST.CDS.3123 or ERR1022364.contigs.RAST.CDS.2195

12. Hydrolysis of Glycyl-L-glutamine, EC 3.4.11.23
   Glycyl-L-glutamine + Water ⇌ L-glutamine + Glycine  (cytoplasm)
   Genes: ERR1022364.contigs.RAST.CDS.104 or ERR1022364.contigs.RAST.CDS.1895 or ERR1022364.contigs.RAST.CDS.1223 or ERR1022364.contigs.RAST.CDS.2195 or ERR1022364.contigs.RAST.CDS.3123

13. Hydrolysis of Glycyl-L-glutamate, EC 3.4.11.23
   Glycyl-L-glutamate + Water ⇌ L-glutamate + Glycine  (cytoplasm)
   Genes: ERR1022364.contigs.RAST.CDS.1895 or ERR1022364.contigs.RAST.CDS.104 or ERR1022364.contigs.RAST.CDS.1223 or ERR1022364.contigs.RAST.CDS.3123 or ERR1022364.contigs.RAST.CDS.2195

14. Hydrolysis of Glycylleucine, EC 3.4.11.2
   Glycylleucine + Water ⇌ Glycine + L-leucine  (cytoplasm)
   Genes: ERR1022364.contigs.RAST.CDS.1895 or ERR1022364.contigs.RAST.CDS.104 or ERR1022364.contigs.RAST.CDS.1223 or ERR1022364.contigs.RAST.CDS.2195 or ERR1022364.contigs.RAST.CDS.3123

15. Hydrolysis of Glycylphenylalanine, EC 3.4.11.2
   Glycylphenylalanine + Water ⇌ Glycine + L-phenylalanine  (cytoplasm)
   Genes: ERR1022364.contigs.RAST.CDS.104 or ERR1022364.contigs.RAST.CDS.1895 or ERR1022364.contigs.RAST.CDS.1223 or ERR1022364.contigs.RAST.CDS.3123 or ERR1022364.contigs.RAST.CDS.2195

16. Hydrolysis of Prolylglycine, EC 3.4.13.18
   Glycylproline + Water ⇌ Glycine + L-proline  (cytoplasm)
   Genes: ERR1022364.contigs.RAST.CDS.1895 or ERR1022364.contigs.RAST.CDS.104 or ERR1022364.contigs.RAST.CDS.1223 or ERR1022364.contigs.RAST.CDS.2195 or ERR1022364.contigs.RAST.CDS.3123

17. Hydrolysis of Glycyl-L-tyrosine, EC 3.4.11.23
   Glycyl-L-tyrosine + Water ⇌ Glycine + L-tyrosine  (cytoplasm)
   Genes: ERR1022364.contigs.RAST.CDS.104 or ERR1022364.contigs.RAST.CDS.1895 or ERR1022364.contigs.RAST.CDS.1223 or ERR1022364.contigs.RAST.CDS.3123 or ERR1022364.contigs.RAST.CDS.2195

18. Gly-Cys aminopeptidase
   Gly-Cys + Water → L-cysteine + Glycine  (cytoplasm)
   Genes: ERR1022364.contigs.RAST.CDS.104 or ERR1022364.contigs.RAST.CDS.1895 or ERR1022364.contigs.RAST.CDS.1223 or ERR1022364.contigs.RAST.CDS.2195 or ERR1022364.contigs.RAST.CDS.3123

Genes: ERR1022364.contigs.RAST.CDS.1895, ERR1022364.contigs.RAST.CDS.104, ERR1022364.contigs.RAST.CDS.1223, ERR1022364.contigs.RAST.CDS.3123, ERR1022364.contigs.RAST.CDS.2195

Subsystem: Peptide metabolism